A KEGG organism pathway
Organism: Candidatus Blochmanniella vafra (Prokaryotes > Bacteria > Enterobacteria > Blochmanniella)
Genes are placed on KEGG's reference pathway by orthology. The organism may not use every step.

[Genes]
* nth (BVAF_375): endonuclease III [K10773; EC 3.2.2.-, 4.2.99.18]
* ung (BVAF_545): uracil-DNA glycosylase [K03648; EC 3.2.2.27]
* mutY (BVAF_250): A/G-specific adenine glycosylase [K03575; EC 3.2.2.31]
* xthA (BVAF_436): exodeoxyribonuclease III [K01142; EC 3.1.11.2]
* polA (BVAF_620): DNA polymerase I [K02335; EC 2.7.7.7]
* ligA (BVAF_507): DNA ligase [K01972; EC 6.5.1.2]

Name of this pathway: Base excision repair - Candidatus Blochmanniella vafra
KEGG pathway bva03410
Class: Genetic Information Processing > Replication and repair
